Ligand: CXCL11
Organism: Equus caballus

Receptors in cell-cell communication lists:
ACKR1: listed by ConnectomeDB2025; inferred from the human pair; PMID 15358176
ACKR3: listed by ConnectomeDB2025; inferred from the human pair; PMID 16940167, 27875312, 29180449
CCR3: listed by ConnectomeDB2025; inferred from the human pair; PMID 11110785
CCR5: listed by ConnectomeDB2025; inferred from the human pair; PMID 15178708
CXCR3: listed by ConnectomeDB2025; inferred from the human pair; PMID 10556837, 12884299, 15273303, 15761110, 9625760